Carbohydrate-active enzymes of one genome, by CAZy family (locus or protein name [GenBank protein]).
Glycoside Hydrolases (GH) in 43 proteins; GlycosylTransferases (GT) in 24 proteins; Carbohydrate Esterases (CE) in 4 proteins; Auxiliary Activitys (AA) in 2 proteins; Carbohydrate-Binding Modules (CBM) in 23 proteins

GH1
  R5H13_19265 [WOX31087.1]
GH3
  R5H13_22550 [WOX30664.1]
  R5H13_19255 [WOX31085.1]
GH13
  R5H13_20105 (GtfA) [WOX31244.1]
  R5H13_07680 [WOX30129.1]
  R5H13_07665 [WOX30126.1]
  R5H13_24000 [WOX30939.1]
GH15
  R5H13_07690 [WOX30131.1]
GH16
  R5H13_19225 [WOX31079.1]
GH16+CBM56+CBM6
  R5H13_11945 [WOX27373.1]
GH18+CBM5
  R5H13_21410 [WOX31499.1]
GH20
  R5H13_22585 [WOX30671.1]
  R5H13_22260 [WOX30609.1]
  R5H13_22590 [WOX30672.1]
  R5H13_18880 [WOX28656.1]
  R5H13_02535 [WOX29169.1]
GH23
  R5H13_15420 (MltF) [WOX28024.1]
  R5H13_10730 [WOX27148.1]
  R5H13_00055 [WOX28721.1]
GH23+CBM50+CBM50
  R5H13_16400 [WOX30525.1]
  R5H13_18825 [WOX28645.1]
GH23+CBM50+CBM50+CBM50
  R5H13_12875 [WOX27543.1]
GH24
  R5H13_05345 [WOX29686.1]
GH37
  R5H13_11245 [WOX27248.1]
GH63
  R5H13_05860 (YgjK) [WOX29789.1]
GH73
  R5H13_06350 (FlgJ) [WOX29882.1]
GH77
  R5H13_20620 (MalQ) [WOX31345.1]
GH92
  R5H13_21345 [WOX31486.1]
GH97
  R5H13_00670 [WOX30446.1]
GH103
  R5H13_20690 [WOX31359.1]
GH109
  R5H13_18245 [WOX28533.1]
  R5H13_15940 [WOX28103.1]
GH171
  R5H13_13755 [WOX27715.1]
GHnc
  R5H13_12665 [WOX27508.1]
  R5H13_11040 [WOX27209.1]
  R5H13_14050 [WOX27765.1]
  R5H13_10805 (MltG) [WOX27163.1]
GT1
  R5H13_01710 [WOX29013.1]
GT2
  R5H13_06440 [WOX29900.1]
  R5H13_02795 [WOX29217.1]
  R5H13_02725 [WOX29203.1]
GT4
  R5H13_02680 [WOX30462.1]
  R5H13_02665 [WOX29192.1]
  R5H13_18755 [WOX28631.1]
  R5H13_02655 [WOX29190.1]
  R5H13_02695 [WOX29197.1]
GT5
  R5H13_20645 [WOX31350.1]
GT9
  R5H13_18760 [WOX28632.1]
  R5H13_15365 [WOX28013.1]
GT19
  R5H13_12070 (LpxB) [WOX27397.1]
GT25
  R5H13_21200 [WOX31459.1]
GT26
  R5H13_02700 [WOX29198.1]
GT28
  R5H13_02480 (MurG) [WOX29159.1]
GT30
  R5H13_15390 (WaaA) [WOX28018.1]
  R5H13_18765 [WOX28633.1]
GT35
  R5H13_20635 [WOX31348.1]
GT51
  R5H13_01775 [WOX29026.1]
  R5H13_14425 (MrcB) [WOX27839.1]
GT119
  R5H13_02475 (FtsW) [WOX29158.1]
  R5H13_14045 (RodA) [WOX27764.1]
GTnc
  R5H13_06430 (PseG) [WOX29898.1]
CE9
  R5H13_07770 (NagA) [WOX30145.1]
  R5H13_18220 (NagA) [WOX28528.1]
CE11
  R5H13_02510 (LpxC) [WOX29165.1]
CEnc
  R5H13_11765 [WOX27337.1]
AA10+CBM5
  R5H13_24440 [WOX31019.1]
  R5H13_21415 [WOX31500.1]
CBM5
  R5H13_20410 [WOX31303.1]
CBM5+CBM73+GH18
  R5H13_05010 [WOX29625.1]
CBM5+GH18
  R5H13_00660 [WOX28827.1]
CBM5+GH18+CBM5
  R5H13_21420 [WOX31501.1]
CBM5+GH19
  R5H13_23235 [WOX30796.1]
CBM32
  R5H13_20425 [WOX31306.1]
CBM32+CBM32
  R5H13_20435 [WOX31308.1]
CBM48+GH13
  R5H13_20630 (GlgX) [WOX31347.1]
  R5H13_20625 (GlgB) [WOX31346.1]
CBM50
  R5H13_03280 [WOX29309.1]
  R5H13_03390 [WOX29328.1]
  R5H13_00105 [WOX28731.1]
CBM50+CBM50
  R5H13_03190 (PilW) [WOX29292.1]
CBM92
  R5H13_04610 [WOX29552.1]

The entry described above is Pseudoalteromonas maricaloris DSM 15914.